AGORA2 Yersinia bercovieri ATCC 43970: Thiamine metabolism
Organism: Yersinia bercovieri ATCC 43970
13 reactions and 13 genes.

reaction | equation | compartment | EC | gene rule | PMID
AHMMPS: 4-amino-5-hydroxymethyl-2-methylpyrimidine synthetase | 5-amino-1-(5-phospho-D-ribosyl)imidazole + H2O -> 4-Amino-5-hydroxymethyl-2-methylpyrimidine + glycolaldehyde + 0.5 O2 + phosphate | cytosol | - | g.1013.peg.2300 | -
HMPK1: hydroxymethylpyrimidine kinase (ATP) | 4-Amino-5-hydroxymethyl-2-methylpyrimidine + ATP -> 4-Amino-2-methyl-5-phosphomethylpyrimidine + ADP + H+ | cytosol | 2.7.1.49 | 349968.3.peg.2739 | -
PMPK: phosphomethylpyrimidine kinase | 4-Amino-2-methyl-5-phosphomethylpyrimidine + ATP -> 2-Methyl-4-amino-5-hydroxymethylpyrimidine diphosphate + ADP | cytosol | 2.7.4.7 | 349968.5.2916_18.peg | -
TMPPP: thiamine-phosphate diphosphorylase | 2-Methyl-4-amino-5-hydroxymethylpyrimidine diphosphate + 4-Methyl-5-(2-phosphoethyl)-thiazole + H+ -> Diphosphate + Thiamin monophosphate | cytosol | 2.5.1.3 | 349968.3.peg.2922 | -
TMPK: thiamine-phosphate kinase | ATP + Thiamin monophosphate -> ADP + Thiamine diphosphate | cytosol | 2.7.4.16 | g.1013.peg.2648 | -
TMPPP_1: Thiamine-phosphate diphosphorylase | 2-Methyl-4-amino-5-hydroxymethylpyrimidine diphosphate + 4-Methyl-5-[2-(phosphonooxy)ethyl]-1,3-thiazole-2-carboxylate + 2 H+ <-> CO2 + Diphosphate + Thiamin monophosphate | cytosol | - | 349968.5.3156_5.peg | -
AMPMS2: 4-amino-2-methyl-5-phosphomethylpyrimidine synthetase | 5-amino-1-(5-phospho-D-ribosyl)imidazole + H2O + NAD+ -> 4-Amino-2-methyl-5-phosphomethylpyrimidine + 2 Formate + 3 H+ + NADH | cytosol | - | 349968.3.peg.2921 | -
AMPMS3: 4-amino-2-methyl-5-phosphomethylpyrimidine synthetase | 5-amino-1-(5-phospho-D-ribosyl)imidazole + S-Adenosyl-L-methionine -> 4-Amino-2-methyl-5-phosphomethylpyrimidine + carbon monoxide + 5-Deoxyadenosine + Formate + 2 H+ + L-methionine | cytosol | - | 349968.5.3157_16.peg | -
THII: tRNA uracil 4-sulfurtransferase | Adenylyl-[ThiS protein] + S-sulfanylcysteine-[IscS protein] + NADPH <-> AMP + HS-[IscS protein] + NADP+ + Thiocarboxy-[ThiS protein] | cytosol | - | 349968.5.1171_15.peg | -
DXYTST: Thiazole synthase | 1-deoxy-D-xylulose 5-phosphate + Iminoglycine + Thiocarboxy-[ThiS protein] <-> 2-[(2R,5Z)-2-Carboxy-4-methylthiazol-5(2H)-ylidene]ethyl phosphate + 2 H2O + H+ + [ThiS protein] | cytosol | - | 349968.5.3153.peg | -
THZPSN: thiazole phosphate synthesis | ATP + L-cysteine + 1-deoxy-D-xylulose 5-phosphate + L-tyrosine -> 4-Hydroxy-benzyl alcohol + 4-Methyl-5-(2-phosphoethyl)-thiazole + L-alanine + AMP + CO2 + H2O + H+ + Diphosphate | cytosol | - | 349968.3.peg.2925 | -
TMK: thiamine kinase | ATP + Thiamin -> ADP + H+ + Thiamin monophosphate | cytosol | 2.7.1.89 | g.1013.peg.622 | -
TMN: thiaminase | H2O + Thiamin -> 4-Amino-5-hydroxymethyl-2-methylpyrimidine + 4-Methyl-5-(2-hydroxyethyl)-thiazole + H+ | cytosol | 3.5.99.2 | g.1013.peg.2032 | -

Genes: g.1013.peg.2300, 349968.3.peg.2921, 349968.5.3157_16.peg, 349968.5.3153.peg, 349968.3.peg.2739, 349968.5.2916_18.peg, 349968.5.1171_15.peg, 349968.3.peg.2925, g.1013.peg.622, g.1013.peg.2032, g.1013.peg.2648, 349968.3.peg.2922, 349968.5.3156_5.peg